One subsystem of AGORA2 Grimontia hollisae CIP 101886, a genome-scale metabolic model of Grimontia hollisae CIP 101886, version 2.01: 13 reactions and 11 genes.
Reactions are grouped by the subsystem they have in other AGORA2 strains.

reaction | equation | compartment | EC | gene rule | PMID
adenylsuccinate lyase | N6-(1,2-Dicarboxyethyl)-AMP ⇌ AMP + Fumarate | cytoplasm | 4.3.2.2 | 675812.3.peg.1504 | -
adenylosuccinate lyase | (S)-2-[5-Amino-1-(5-phospho-D-ribosyl)imidazole-4-carboxamido]succinate ⇌ 5-Amino-1-(5-Phospho-D-ribosyl)imidazole-4-carboxamide + Fumarate | cytoplasm | 4.3.2.2 | 675812.3.peg.1504 | -
Phosphoribosylaminoimidazolecarboxamide Formyltransferase | 10-Formyltetrahydrofolate + 5-Amino-1-(5-Phospho-D-ribosyl)imidazole-4-carboxamide ⇌ 5-Formamido-1-(5-phospho-D-ribosyl)imidazole-4-carboxamide + 5,6,7,8-Tetrahydrofolate | cytoplasm | 2.1.2.3 | 675812.3.265_12.peg | -
IMP Cyclohydrolase | H2O + IMP ⇌ 5-Formamido-1-(5-phospho-D-ribosyl)imidazole-4-carboxamide | cytoplasm | 2.1.2.3, 3.5.4.10 | 675812.3.265_12.peg | -
Glutamine Phosphoribosyldiphosphate Amidotransferase | L-glutamine + H2O + 5-Phospho-alpha-D-ribose 1-diphosphate → L-glutamate + Diphosphate + 5-Phospho-beta-D-ribosylamine | cytoplasm | 2.4.2.14 | 675812.3.3343.peg | -
phosphoribosylglycinamide synthetase | ATP + Glycine + 5-Phospho-beta-D-ribosylamine → ADP + N1-(5-Phospho-D-ribosyl)glycinamide + H+ + phosphate | cytoplasm | 6.3.4.13 | 675812.3.266.peg | -
phosphoribosylglycinamide formyltransferase, irreversible | 10-Formyltetrahydrofolate + N1-(5-Phospho-D-ribosyl)glycinamide → N2-Formyl-N1-(5-phospho-D-ribosyl)glycinamide + H+ + 5,6,7,8-Tetrahydrofolate | cytoplasm | 2.1.2.2 | 675812.3.3485_3.peg | -
Phosphoribosylformylglycinamidine Synthase | ATP + N2-Formyl-N1-(5-phospho-D-ribosyl)glycinamide + L-glutamine + H2O → ADP + 2-(Formamido)-N1-(5-phospho-D-ribosyl)acetamidine + L-glutamate + H+ + phosphate | cytoplasm | 6.3.5.3 | 675812.3.3500_5_6.peg or 675812.3.3500_5_6.peg | -
phosphoribosylaminoimidazole synthase | ATP + 2-(Formamido)-N1-(5-phospho-D-ribosyl)acetamidine → ADP + 5-amino-1-(5-phospho-D-ribosyl)imidazole + 2 H+ + phosphate | cytoplasm | 6.3.3.1 | 675812.3.3484_8.peg | -
Phosphoribosylaminoimidazole carboxylase | 5-amino-1-(5-phospho-D-ribosyl)imidazole + ATP + Bicarbonate → 5-amino-1-(5-phospho-D-ribosyl)imidazole-4-carboxylate + ADP + H+ + phosphate | cytoplasm | 4.1.1.21 | 675812.3.51_15.peg | -
phosphoribosylaminoimidazolesuccinocarboxamide synthase | 5-amino-1-(5-phospho-D-ribosyl)imidazole-4-carboxylate + L-aspartate + ATP → (S)-2-[5-Amino-1-(5-phospho-D-ribosyl)imidazole-4-carboxamido]succinate + ADP + H+ + phosphate | cytoplasm | 6.3.2.6 | 675812.3.3469_10.peg | -
GAR transformylase-T | ATP + Formate + N1-(5-Phospho-D-ribosyl)glycinamide → ADP + N2-Formyl-N1-(5-phospho-D-ribosyl)glycinamide + H+ + phosphate | cytoplasm | 2.1.2.- | g.2925.peg.1133 | -
Insosine Kinase | ATP + Inosine → ADP + H+ + IMP | cytoplasm | 2.7.1.73 | g.2925.peg.2904 | -

Genes: 675812.3.peg.1504, 675812.3.265_12.peg, 675812.3.51_15.peg, 675812.3.3485_3.peg, g.2925.peg.1133, 675812.3.3343.peg, g.2925.peg.2904, 675812.3.266.peg, 675812.3.3484_8.peg, 675812.3.3469_10.peg, 675812.3.3500_5_6.peg

Subsystem: Purine synthesis